EMBL GEMs Marivita hallyeonensis DSM 29431: Phosphate and sulfur
Organism: Marivita hallyeonensis DSM 29431
3 reactions and 1 gene.
The model file names no subsystems; reactions are grouped by the subsystem or pathway that their identifiers have in BiGG, VMH, KEGG or MetaCyc, so a group may be only a fragment of its pathway.

reaction | equation | compartment | EC | gene rule | PMID
FDMO_1: FmnRD dependent monooxygenase  methanesulfonate | Methanesulfonate + O2 + Flavin mononucleotide reduced => Formaldehyde + FMN + H+ + H2O + Sulfite | cytosol | - | WP_072779632.1 | -
FDMO3_1: FMN dependent monooxygenase  hexanesulfonate | O2 + Flavin mononucleotide reduced + Hexanesulfonate => FMN + H+ + H2O + Sulfite + Hexanal | cytosol | - | WP_072779632.1 | -
FDMO4_1: FMN dependent monooxygenase  taurine | O2 + Taurine + Flavin mononucleotide reduced => FMN + H+ + H2O + Sulfite + Aminoacetaldehyde | cytosol | - | WP_072779632.1 | -